# One carbon pool by folate - Glycomyces sp. TRM65418
KEGG pathway gly00670
Organism: Glycomyces sp. TRM65418 (Prokaryotes > Bacteria > Actinomycetota > Glycomyces)
Genes are placed on KEGG's reference pathway by orthology. The organism may not use every step.
Class: Metabolism > Metabolism of cofactors and vitamins

Cysteine biosynthesis, homocysteine + serine => cysteine (module M00338, complete in this genome):
1. L-Serine + L-Homocysteine => L-Cystathionine. L-Serine + L-Homocysteine <=> L-Cystathionine + H2O (R01290, EC 4.2.1.22). Catalysed by cystathionine beta-synthase: K3N28_17095.
2. L-Cystathionine => L-Cysteine. L-Cystathionine + H2O <=> L-Cysteine + Ammonia + 2-Oxobutanoate (R01001, EC 4.4.1.1). Catalysed by cystathionine gamma-lyase: K3N28_12870.

Methionine degradation (module M00035, partly present):
1. L-Methionine => S-Adenosyl-L-methionine. Orthophosphate + Diphosphate + S-Adenosyl-L-methionine <=> ATP + L-Methionine + H2O (R00177, EC 2.5.1.6). Catalysed by S-adenosylmethionine synthetase: metK (K3N28_15075).
2. S-Adenosyl-L-methionine => S-Adenosyl-L-homocysteine. Reaction R04858. No gene is listed for this step.
3. S-Adenosyl-L-homocysteine => L-Homocysteine. S-Adenosyl-L-homocysteine + H2O <=> Adenosine + L-Homocysteine (R00192, EC 3.13.2.1). Catalysed by adenosylhomocysteinase: ahcY (K3N28_07205).
4. L-Serine + L-Homocysteine => L-Cystathionine. Reaction R01290 (K3N28_17095), as in step 1 of module M00338.

C1-unit interconversion, prokaryotes (module M00140, partly present):
1. Tetrahydrofolate <=> 5,10-Methylenetetrahydrofolate. 5,10-Methylenetetrahydrofolate + Glycine + H2O <=> Tetrahydrofolate + L-Serine (R00945, EC 2.1.2.1). Catalysed by glycine hydroxymethyltransferase: K3N28_23000.
2. 5,10-Methylenetetrahydrofolate <=> 5,10-Methenyltetrahydrofolate. 5,10-Methylenetetrahydrofolate + NADP+ <=> 5,10-Methenyltetrahydrofolate + NADPH (R01220, EC 1.5.1.5). Catalysed by methylenetetrahydrofolate dehydrogenase (NADP+) / methenyltetrahydrofolate cyclohydrolase: K3N28_03270.
3. 5,10-Methenyltetrahydrofolate <=> 10-Formyltetrahydrofolate. 5,10-Methenyltetrahydrofolate + H2O <=> 10-Formyltetrahydrofolate + H+ (R01655, EC 3.5.4.9). Catalysed by methylenetetrahydrofolate dehydrogenase (NADP+) / methenyltetrahydrofolate cyclohydrolase: K3N28_03270; methenyltetrahydrofolate cyclohydrolase: K3N28_03265.
4. 10-Formyltetrahydrofolate <=> Tetrahydrofolate. Reaction R00943. No gene is listed for this step.

Further reactions:
5-Methyltetrahydrofolate <=> Tetrahydrofolate. 5-Methyltetrahydrofolate + L-Homocysteine <=> Tetrahydrofolate + L-Methionine (R00946, EC 2.1.1.13). Catalysed by 5-methyltetrahydrofolate--homocysteine methyltransferase: metH (K3N28_19340).
Tetrahydrofolate <=> 5,10-Methylenetetrahydrofolate. [Protein]-S8-aminomethyldihydrolipoyllysine + Tetrahydrofolate <=> Dihydrolipoylprotein + 5,10-Methylenetetrahydrofolate + Ammonia (R04125, EC 2.1.2.10). Catalysed by glycine cleavage system T protein (aminomethyltransferase): gcvT (K3N28_03960).
5,10-Methylenetetrahydrofolate <=> Tetrahydrofolate. 5,10-Methylenetetrahydrofolate + dUMP + NADPH + H+ <=> Tetrahydrofolate + dTMP + NADP+ (R06613, EC 2.1.1.148). Catalysed by thymidylate synthase (FAD): thyX (K3N28_04200).
5,10-Methylenetetrahydrofolate => 5-Methyltetrahydrofolate. 5-Methyltetrahydrofolate + NAD+ <=> 5,10-Methylenetetrahydrofolate + NADH + H+ (R07168, EC 1.5.1.54). Catalysed by methylenetetrahydrofolate reductase (NADH): metF (K3N28_14510).
5,10-Methenyltetrahydrofolate => Folinic acid. Folinic acid <=> 5,10-Methenyltetrahydrofolate + H2O (R02300, EC 2.1.2.10). Catalysed by glycine cleavage system T protein (aminomethyltransferase): gcvT.
Folinic acid => 5,10-Methenyltetrahydrofolate. ATP + Folinic acid + H+ <=> ADP + Orthophosphate + 5,10-Methenyltetrahydrofolate (R02301, EC 6.3.3.2). Catalysed by 5-formyltetrahydrofolate cyclo-ligase: K3N28_11305.
5,10-Methenyltetrahydrofolate => Tetrahydrofolate. 5'-Phosphoribosylglycinamide + 5,10-Methenyltetrahydrofolate + H2O <=> 5'-Phosphoribosyl-N-formylglycinamide + Tetrahydrofolate (R04326, EC 2.1.2.2). Catalysed by phosphoribosylglycinamide formyltransferase 1: purN (K3N28_10825).
10-Formyltetrahydrofolate => Tetrahydrofolate. 10-Formyltetrahydrofolate + H2O <=> Formate + Tetrahydrofolate (R00944, EC 3.5.1.10). Catalysed by formyltetrahydrofolate deformylase: purU (K3N28_03765).
10-Formyltetrahydrofolate <=> Tetrahydrofolate. 10-Formyltetrahydrofolate + 5'-Phosphoribosylglycinamide <=> Tetrahydrofolate + 5'-Phosphoribosyl-N-formylglycinamide (R04325, EC 2.1.2.2). Catalysed by phosphoribosylglycinamide formyltransferase 1: purN.
10-Formyltetrahydrofolate <=> Tetrahydrofolate. 10-Formyltetrahydrofolate + 1-(5'-Phosphoribosyl)-5-amino-4-imidazolecarboxamide <=> Tetrahydrofolate + 1-(5'-Phosphoribosyl)-5-formamido-4-imidazolecarboxamide (R04560, EC 2.1.2.3). Catalysed by phosphoribosylaminoimidazolecarboxamide formyltransferase / IMP cyclohydrolase: purH (K3N28_10835).

Other genes on the map:
gcvP (K3N28_08940): aminomethyl-transferring glycine dehydrogenase [K00281; EC 1.4.4.2]
lpdA (K3N28_03975): dihydrolipoyl dehydrogenase [K00382; EC 1.8.1.4]
gcvH (K3N28_08920): glycine cleavage system protein GcvH [K02437]

Modules complete in this genome:
Cysteine biosynthesis, homocysteine + serine => cysteine (M00338)
Glycine cleavage system (M00621)
